MapMan bin: Protein homeostasis > proteolysis > serine-type peptidase activities > S10-class serine carboxypeptidase (SCPL)
Species: Trifolium pratense
Database: MapMan bin assignment (PLAZA 5.0)
Identifier: 19.4.2.2
Parent bin: Protein homeostasis > proteolysis > serine-type peptidase activities

Genes assigned to this bin (84):
TPR.G7273, TPR.G6166, TPR.G11572, TPR.G26149, TPR.G2899, TPR.G38005, TPR.G35999, TPR.G11578, TPR.G7454, TPR.G5614, TPR.G8363, TPR.G32011, TPR.G8488, TPR.G22705, TPR.G32367, TPR.G28990, TPR.G11040, TPR.G26047, TPR.G21971, TPR.G6129, TPR.G29705, TPR.G5590, TPR.G18766, TPR.G897, TPR.G17904,
TPR.G31928, TPR.G25391, TPR.G34946, TPR.G38350, TPR.G5916, TPR.G32370, TPR.G37928, TPR.G11517, TPR.G10832, TPR.G11833, TPR.G11597, TPR.G21590, TPR.G10846, TPR.G26812, TPR.G1795, TPR.G10582, TPR.G12776, TPR.G32429, TPR.G18757, TPR.G5558, TPR.G29536, TPR.G3607, TPR.G5636, TPR.G7106, TPR.G40099,
TPR.G35041, TPR.G36825, TPR.G13679, TPR.G26834, TPR.G26022, TPR.G26822, TPR.G1780, TPR.G20512, TPR.G25935, TPR.G1775, TPR.G31175, TPR.G1796, TPR.G16369, TPR.G26221, TPR.G5584, TPR.G38048, TPR.G5609, TPR.G14574, TPR.G33450, TPR.G11892, TPR.G12604, TPR.G11894, TPR.G26062, TPR.G18782, TPR.G26260,
TPR.G4000, TPR.G26800, TPR.G10291, TPR.G1323, TPR.G26843, TPR.G17202, TPR.G35589, TPR.G2790, TPR.G20488
